Transport, Outer Membrane in Porphyromonas levii DSM 23370
Subsystem of EMBL GEMs Porphyromonas levii DSM 23370, a genome-scale metabolic model of Porphyromonas levii DSM 23370. It holds 9 reactions and 1 gene.
The model file names no subsystems; reactions are grouped by the subsystem or pathway that their identifiers have in BiGG, VMH, KEGG or MetaCyc, so a group may be only a fragment of its pathway.

1. 3-methylbutanoic acid transport via diffusion (extracellular to periplasm) (3MBtex)
   3-Methylbutanoic acid [extracellular space] <-> 3-Methylbutanoic acid [periplasm]
   Genes: WP_018358154.1

2. Cromate transport via diffusion (extracellular to periplasm) (CRO4tex)
   Chromate [extracellular space] <-> Chromate [periplasm]
   Genes: WP_018358154.1

3. Deoxyadenosine transport via diffusion (extracellular to periplasm) (DADNtex)
   Deoxyadenosine [extracellular space] <-> Deoxyadenosine [periplasm]

4. Deoxycytidine transport via diffusion (extracellular to periplasm) (DCYTtex)
   Deoxycytidine [extracellular space] <-> Deoxycytidine [periplasm]

5. Deoxyuridine transport via diffusion (extracellular to periplasm) (DURItex)
   Deoxyuridine [extracellular space] <-> Deoxyuridine [periplasm]

6. Guanine transport via diffusion (extracellular to periplasm) (GUAtex)
   Guanine [extracellular space] <-> Guanine [periplasm]
   Genes: WP_018358154.1

7. KDO(2)-lipid IV A transport via vector (periplasm to extracellular) (K2L4Atex)
   KDO(2)-lipid IV(A) [periplasm] -> KDO(2)-lipid IV(A) [extracellular space]

8. Protoheme transport irreversible out via diffusion (periplasm to extracellular) (PHEMEtiex)
   Protoheme [periplasm] -> Protoheme [extracellular space]

9. Toluene  outer membrane porin transport (TOLtex)
   Toluene [extracellular space] <-> Toluene [periplasm]
   Genes: WP_018358154.1